Glyoxylate and dicarboxylate metabolism - Anopheles funestus (African malaria mosquito)
KEGG pathway afun00630
Organism: Anopheles funestus (African malaria mosquito) (Eukaryotes > Animals > Insects > Diptera)
Derived from the reference map by orthology, which does not show that the pathway is active here.
Class: Metabolism > Carbohydrate metabolism

Photorespiration (module M00532, partly present):
1. D-Ribulose 1,5-bisphosphate => 2-Phosphoglycolate + 3-Phospho-D-glycerate. Reaction R03140. No gene is listed for this step.
2. 2-Phosphoglycolate => Glycolate. 2-Phosphoglycolate + H2O <=> Glycolate + Orthophosphate (R01334, EC 3.1.3.18). Catalysed by phosphoglycolate phosphatase: 125768776.
3. Glycolate + Oxygen <=> Glyoxylate + Hydrogen peroxide (R00475, EC 1.1.3.15). Catalysed by (S)-2-hydroxy-acid oxidase: Hao (125767957), 125769967.
4. Hydrogen peroxide => Oxygen. 2 Hydrogen peroxide <=> Oxygen + 2 H2O (R00009, EC 1.11.1.6). Catalysed by catalase: 125770957.
5. From the product of step 3: Glyoxylate + L-Glutamate => 2-Oxoglutarate + Glycine. Glycine + 2-Oxoglutarate <=> Glyoxylate + L-Glutamate (R00372, EC 2.6.1.44). Catalysed by alanine-glyoxylate transaminase / (R)-3-amino-2-methylpropionate-pyruvate transaminase: 125771803; alanine-glyoxylate transaminase / serine-glyoxylate transaminase / serine-pyruvate transaminase: Agxt (125761676), 125768297.
Alternative to step 5: Glyoxylate => Glycine. L-Alanine + Glyoxylate <=> Pyruvate + Glycine (R00369, EC 2.6.1.44). Catalysed by alanine-glyoxylate transaminase / (R)-3-amino-2-methylpropionate-pyruvate transaminase: 125771803; alanine-glyoxylate transaminase / serine-glyoxylate transaminase / serine-pyruvate transaminase: Agxt, 125768297.
6. Glycine => L-Serine. 5,10-Methylenetetrahydrofolate + Glycine + H2O <=> Tetrahydrofolate + L-Serine (R00945, EC 2.1.2.1). Catalysed by glycine hydroxymethyltransferase: Shmt (125768413).
7. L-Serine + Glyoxylate <=> Hydroxypyruvate + Glycine (R00588, EC 2.6.1.45). Catalysed by alanine-glyoxylate transaminase / serine-glyoxylate transaminase / serine-pyruvate transaminase: Agxt, 125768297.
8. Hydroxypyruvate => D-Glycerate. D-Glycerate + NAD+ <=> Hydroxypyruvate + NADH + H+ (R01388, EC 1.1.1.81). Catalysed by glyoxylate/hydroxypyruvate reductase: 125762444, 125762445, 125765092. Alternatively: D-Glycerate + NADP+ <=> Hydroxypyruvate + NADPH + H+ (R01392, EC 1.1.1.79, 1.1.1.81). Catalysed by glyoxylate/hydroxypyruvate reductase: 125762444, 125762445, 125765092.
9. D-Glycerate => 3-Phospho-D-glycerate. Reaction R01514. No gene is listed for this step.
10. From the product of step 7: Glycine => Ammonia. Glycine + Tetrahydrofolate + NAD+ <=> 5,10-Methylenetetrahydrofolate + Ammonia + CO2 + NADH + H+ (R01221, EC 1.4.1.27). Catalysed by glycine cleavage system P protein (glycine dehydrogenase): 125762492; dihydrolipoyl dehydrogenase: 125767405; glycine cleavage system T protein (aminomethyltransferase): 125765947; glycine cleavage system H protein: ppl (125769402).

Glyoxylate cycle (module M00012, partly present):
1. Acetyl-CoA + Oxaloacetate <=> Citrate. Citrate + CoA <=> Acetyl-CoA + H2O + Oxaloacetate (R00351, EC 2.3.3.1). Catalysed by citrate synthase: kdn (125768388).
2. Citrate <=> cis-Aconitate. Citrate <=> cis-Aconitate + H2O (R01325, EC 4.2.1.3). Catalysed by aconitate hydratase: 125763410, 125771281.
3. cis-Aconitate <=> Isocitrate. Isocitrate <=> cis-Aconitate + H2O (R01900, EC 4.2.1.3). Catalysed by aconitate hydratase: 125763410, 125771281.
4. Isocitrate => Glyoxylate. Reaction R00479. No gene is listed for this step.
5. Acetyl-CoA + Glyoxylate => (S)-Malate. Reaction R00472 or R00473 then R10612. No gene is listed for this step.
6. (S)-Malate <=> Oxaloacetate. (S)-Malate + NAD+ <=> Oxaloacetate + NADH + H+ (R00342, EC 1.1.1.37). Catalysed by malate dehydrogenase: Mdh1 (125763520); malate dehydrogenase: Mdh2 (125760920).

Further reactions:
Acetyl-CoA => Acetoacetyl-CoA. 2 Acetyl-CoA <=> CoA + Acetoacetyl-CoA (R00238, EC 2.3.1.9). Catalysed by acetyl-CoA C-acetyltransferase: Acat2 (125760435), Acat1 (125771648).
Glycolate <=> Glyoxylate. Glycolate + NADP+ <=> Glyoxylate + NADPH + H+ (R00465, EC 1.1.1.79). Catalysed by glyoxylate/hydroxypyruvate reductase: 125762444, 125762445, 125765092.
L-Glutamate => L-Glutamine. ATP + L-Glutamate + Ammonia <=> ADP + Orthophosphate + L-Glutamine (R00253, EC 6.3.1.2). Catalysed by glutamine synthetase: Gs1 (125764519), Gs2 (125765329).
Hydroxypyruvate <=> 2-Hydroxy-3-oxopropanoate (R01394, EC 5.3.1.22). Catalysed by hydroxypyruvate isomerase: Gip (125766016).
D-Glycerate => 2-Phospho-D-glycerate. D-Glycerate + ATP <=> 2-Phospho-D-glycerate + ADP (R08572, EC 2.7.1.165). Catalysed by glycerate 2-kinase: 125766242.
Acetate => Acetyl-CoA. ATP + Acetate + CoA <=> AMP + Diphosphate + Acetyl-CoA (R00235, EC 6.2.1.1). Catalysed by acetyl-CoA synthetase: AcCoAS (125769379).
N-Formylderivatives => Formate. L-Formylkynurenine + H2O <=> Formate + L-Kynurenine (R01959, EC 3.5.1.9). Catalysed by arylformamidase: 125763502.

Modules complete in this genome:
Glycine cleavage system (M00621)
